Organism: Microbacterium oleivorans. Proteins placed by automatic annotation (unreviewed entries).

Sub-pathway: dimethylallyl diphosphate from (2E)-4-hydroxy-3-methylbutenyl diphosphate
Step 1 of 1: 4-hydroxy-3-methylbut-2-enyl diphosphate reductase (EC 1.17.7.4). Genes: ispH (BW34_02184, A0A031FTL6)
  isopentenyl diphosphate + 2 oxidized [2Fe-2S]-[ferredoxin] + H2O = (2E)-4-hydroxy-3-methylbut-2-enyl diphosphate + 2 reduced [2Fe-2S]-[ferredoxin] + 2 H(+) [RHEA:24488]
  dimethylallyl diphosphate + 2 oxidized [2Fe-2S]-[ferredoxin] + H2O = (2E)-4-hydroxy-3-methylbut-2-enyl diphosphate + 2 reduced [2Fe-2S]-[ferredoxin] + 2 H(+) [RHEA:24825]

Sub-pathway: dimethylallyl diphosphate from isopentenyl diphosphate
Step 1 of 1: isopentenyl-diphosphate Delta-isomerase (EC 5.3.3.2). Genes: idi (BW34_00625, A0A031G260)
  isopentenyl diphosphate = dimethylallyl diphosphate [RHEA:23284]

Pathway: dimethylallyl diphosphate biosynthesis (isoprenoid biosynthesis) in Microbacterium oleivorans.
